Pathway: Aminoacyl-tRNA biosynthesis - Polynucleobacter sp. SHI2
KEGG pathway poly00970
Organism: Polynucleobacter sp. SHI2 (Prokaryotes > Bacteria > Betaproteobacteria > Polynucleobacter)
Projected from a reference pathway through KEGG orthologs, so not all of it need apply to this organism.
Class: Genetic Information Processing > Translation

[Reactions]
- L-Tyrosine => L-Tyrosyl-tRNA(Tyr). ATP + L-Tyrosine + tRNA(Tyr) <=> AMP + Diphosphate + L-Tyrosyl-tRNA(Tyr) (R02918, EC 6.1.1.1). Catalysed by tyrosyl-tRNA synthetase: tyrS (PSHI2_21730).
- L-Alanine => L-Alanyl-tRNA. ATP + L-Alanine + tRNA(Ala) <=> AMP + Diphosphate + L-Alanyl-tRNA (R03038, EC 6.1.1.7). Catalysed by alanyl-tRNA synthetase: alaS (PSHI2_19860).
- L-Arginine => L-Arginyl-tRNA(Arg). ATP + L-Arginine + tRNA(Arg) <=> AMP + Diphosphate + L-Arginyl-tRNA(Arg) (R03646, EC 6.1.1.19). Catalysed by arginyl-tRNA synthetase: argS (PSHI2_22740).
- L-Asparaginyl-tRNA(Asn) => L-Aspartyl-tRNA(Asn). L-Asparaginyl-tRNA(Asn) + L-Glutamate + Orthophosphate + ADP <=> L-Aspartyl-tRNA(Asn) + L-Glutamine + ATP + H2O (R04212, EC 6.3.5.6). Catalysed by aspartyl-tRNA(Asn)/glutamyl-tRNA(Gln) amidotransferase subunit A: PSHI2_08330, gatA_1 (PSHI2_08910), gatA_2 (PSHI2_23160); aspartyl-tRNA(Asn)/glutamyl-tRNA(Gln) amidotransferase subunit B: gatB (PSHI2_23150); aspartyl-tRNA(Asn)/glutamyl-tRNA(Gln) amidotransferase subunit C: gatC (PSHI2_23170).
- L-Cysteine => L-Cysteinyl-tRNA(Cys). ATP + L-Cysteine + tRNA(Cys) <=> AMP + Diphosphate + L-Cysteinyl-tRNA(Cys) (R03650, EC 6.1.1.16). Catalysed by cysteinyl-tRNA synthetase: cysS (PSHI2_16070).
- L-Glutamine => Glutaminyl-tRNA. ATP + L-Glutamine + tRNA(Gln) <=> AMP + Diphosphate + Glutaminyl-tRNA (R03652, EC 6.1.1.18). Catalysed by glutaminyl-tRNA synthetase: glnS (PSHI2_19890).
- Glutaminyl-tRNA => L-Glutamyl-tRNA(Gln). Glutaminyl-tRNA + L-Glutamate + Orthophosphate + ADP <=> L-Glutamyl-tRNA(Gln) + L-Glutamine + ATP + H2O (R03905, EC 6.3.5.7). Catalysed by aspartyl-tRNA(Asn)/glutamyl-tRNA(Gln) amidotransferase subunit A: PSHI2_08330, gatA_1, gatA_2; aspartyl-tRNA(Asn)/glutamyl-tRNA(Gln) amidotransferase subunit B: gatB; aspartyl-tRNA(Asn)/glutamyl-tRNA(Gln) amidotransferase subunit C: gatC.
- Glycine => Glycyl-tRNA(Gly). ATP + Glycine + tRNA(Gly) <=> AMP + Diphosphate + Glycyl-tRNA(Gly) (R03654, EC 6.1.1.14). Catalysed by glycyl-tRNA synthetase alpha chain: glyQ (PSHI2_21540); glycyl-tRNA synthetase beta chain: glyS (PSHI2_21550).
- L-Histidine => L-Histidyl-tRNA(His). ATP + L-Histidine + tRNA(His) <=> AMP + Diphosphate + L-Histidyl-tRNA(His) (R03655, EC 6.1.1.21). Catalysed by histidyl-tRNA synthetase: hisS (PSHI2_09820).
- L-Isoleucine => L-Isoleucyl-tRNA(Ile). ATP + L-Isoleucine + tRNA(Ile) <=> AMP + Diphosphate + L-Isoleucyl-tRNA(Ile) (R03656, EC 6.1.1.5). Catalysed by isoleucyl-tRNA synthetase: ileS1 (PSHI2_20070).
- L-Leucine => L-Leucyl-tRNA. ATP + L-Leucine + tRNA(Leu) <=> AMP + Diphosphate + L-Leucyl-tRNA (R03657, EC 6.1.1.4). Catalysed by leucyl-tRNA synthetase: leuS (PSHI2_02520).
- L-Lysine => L-Lysyl-tRNA. ATP + L-Lysine + tRNA(Lys) <=> AMP + Diphosphate + L-Lysyl-tRNA (R03658, EC 6.1.1.6). Catalysed by lysyl-tRNA synthetase, class II: lysS (PSHI2_08800).
- L-Methionine => L-Methionyl-tRNA. ATP + L-Methionine + tRNA(Met) <=> AMP + Diphosphate + L-Methionyl-tRNA (R03659, EC 6.1.1.10). Catalysed by methionyl-tRNA synthetase: metG (PSHI2_05740).
- L-Methionyl-tRNA + 10-Formyltetrahydrofolate <=> Tetrahydrofolate + N-Formylmethionyl-tRNA (R03940, EC 2.1.2.9). Catalysed by methionyl-tRNA formyltransferase: PSHI2_08460, fmt (PSHI2_24340).
- L-Phenylalanine => L-Phenylalanyl-tRNA(Phe). ATP + L-Phenylalanine + tRNA(Phe) <=> AMP + Diphosphate + L-Phenylalanyl-tRNA(Phe) (R03660, EC 6.1.1.20). Catalysed by phenylalanyl-tRNA synthetase alpha chain: pheS (PSHI2_15690); phenylalanyl-tRNA synthetase beta chain: pheT (PSHI2_15680).
- L-Proline => L-Prolyl-tRNA(Pro). ATP + L-Proline + tRNA(Pro) <=> AMP + Diphosphate + L-Prolyl-tRNA(Pro) (R03661, EC 6.1.1.15). Catalysed by prolyl-tRNA synthetase: proS (PSHI2_02140).
- L-Serine => L-Seryl-tRNA(Ser). ATP + L-Serine + tRNA(Ser) <=> AMP + Diphosphate + L-Seryl-tRNA(Ser) (R03662, EC 6.1.1.11). Catalysed by seryl-tRNA synthetase: serS (PSHI2_17310).
- L-Threonine => L-Threonyl-tRNA(Thr). ATP + L-Threonine + tRNA(Thr) <=> AMP + Diphosphate + L-Threonyl-tRNA(Thr) (R03663, EC 6.1.1.3). Catalysed by threonyl-tRNA synthetase: thrS (PSHI2_15730).
- L-Tryptophan => L-Tryptophanyl-tRNA(Trp). ATP + L-Tryptophan + tRNA(Trp) <=> AMP + Diphosphate + L-Tryptophanyl-tRNA(Trp) (R03664, EC 6.1.1.2). Catalysed by tryptophanyl-tRNA synthetase: trpS (PSHI2_16260).
- L-Valine => L-Valyl-tRNA(Val). ATP + L-Valine + tRNA(Val) <=> AMP + Diphosphate + L-Valyl-tRNA(Val) (R03665, EC 6.1.1.9). Catalysed by valyl-tRNA synthetase: valS (PSHI2_19830).
- L-Aspartate => L-Aspartyl-tRNA(Asp). tRNA(Asp) + L-Aspartate + ATP <=> L-Aspartyl-tRNA(Asp) + Diphosphate + AMP (R05577, EC 6.1.1.12). Catalysed by aspartyl-tRNA synthetase: aspS (PSHI2_21830).
- L-Glutamate => L-Glutamyl-tRNA(Glu). tRNA(Glu) + L-Glutamate + ATP <=> L-Glutamyl-tRNA(Glu) + Diphosphate + AMP (R05578, EC 6.1.1.17). Catalysed by glutamyl-tRNA synthetase: gltX (PSHI2_08980).
- L-Serine => L-Seryl-tRNA(Sec). ATP + L-Serine + tRNA(Sec) <=> AMP + Diphosphate + L-Seryl-tRNA(Sec) (R08218, EC 6.1.1.11). Catalysed by seryl-tRNA synthetase: serS.
